Guanine degradation in Leucothrix arctica

Class: Purine metabolism. Proteins placed by automatic annotation (unreviewed entries).

Sub-pathway: xanthine from guanine
Step 1 of 1: guanine deaminase (EC 3.5.4.3). Genes: guaD (DKT75_08320, A0A317CDK6)
  guanine + H2O + H(+) = xanthine + NH4(+) [RHEA:14665]
